# Flagellar assembly - Anoxybacillus flavithermus
KEGG pathway afl02040
Organism: Anoxybacillus flavithermus (Prokaryotes > Bacteria > Bacilli > Anoxybacillus)
Derived from the reference map by orthology, which does not show that the pathway is active here.
Class: Cellular Processes > Cell motility

## Genes
- fliE (Aflv_1742): Flagellar hook-basal body protein FliE [K02408]
- fliF (Aflv_1741): Flagellar basal body M-ring protein FliF [K02409]
- fliG (Aflv_1740): Flagellar motor switch protein FliG [K02410]
- fliH (Aflv_1739): Flagellar assembly protein FliH [K02411]
- fliI (Aflv_1738): Flagellar biosynthesis/type III secretory pathway ATPase FliI [K02412; EC 7.4.2.8]
- fliJ (Aflv_1737): Flagellar biosynthesis chaperone FliJ [K02413]
- fliK (Aflv_1735): Flagellar hook-length control protein FliK [K02414]
- fliL (Aflv_1730): Flagellar basal body-associated protein FliL [K02415]
- fliM (Aflv_1729): Flagellar motor switch protein FliM [K02416]
- fliY (Aflv_1728): Flagellar motor switch protein FliY [K02417]
- fliZ (Aflv_1726): Flagellar biogenesis protein FliZ [K02418]
- fliP (Aflv_1725): Flagellar biosynthesis pathway, component FliP [K02419]
- fliQ (Aflv_1724): Flagellar biosynthesis pathway, component FliQ [K02420]
- fliR (Aflv_1723): Flagellar biosynthesis pathway, component FliR [K02421]
- flhA (Aflv_1721): Flagellar biosynthesis pathway, component FlhA [K02400]
- flhB (Aflv_1722): Flagellar biosynthesis pathway, component FlhB [K02401]
- flgB (Aflv_1744): Flagellar basal body rod protein FlgB [K02387]
- flgC (Aflv_1743): Flagellar basal body rod protein FlgC [K02388]
- Aflv_1734: Flagellar hook capping protein [K02389]
- Aflv_1732: Flagellar hook protein FlgE [K02390]
- flhO (Aflv_2681): Flagellar basal body rod protein [K02391]
- flhP (Aflv_2680): Flagellar hook-basal body protein [K02392]
- flgK (Aflv_2584): Flagellar hook-associated protein [K02396]
- flgL (Aflv_2583): Flagellar hook-associated protein [K02397]
- Aflv_2589: Flagellin protein FliA(H) [K02406]
- fliD (Aflv_2570): Flagellar capping protein [K02407]
- fliS (Aflv_2569): Flagellin-specific chaperone FliS [K02422]
- fliS (Aflv_2590): Flagellin-specific chaperone FliS [K02422]
- Aflv_2568: Flagellar protein [K02423]
- motA (Aflv_0807): Flagellar motor protein [K02556]
- motB (Aflv_0806): Flagellar motor protein [K02557]
- flgM (Aflv_2586): Negative regulator of flagellin synthesis (anti-sigma28 factor) [K02398]
- Aflv_2309: ABC-type amino acid transport system, periplasmic component [K02424]
- sigA (Aflv_0856): DNA-directed RNA polymerase, sigma subunit (sigma70/sigma32) [K03086]
- sigL (Aflv_2521): DNA-directed RNA polymerase specialized sigma subunit, sigma54 [K03092]
- sigD (Aflv_1712): DNA-directed RNA polymerase specialized sigma subunit [K02405]

## Related pathways
- Bacterial chemotaxis; Bacterial secretion system
